Mycolic acid biosynthesis - Eggerthella sp. YY7918
KEGG pathway eyy00074
Organism: Eggerthella sp. YY7918 (Prokaryotes > Bacteria > Actinomycetota > Eggerthella)
Derived from the reference map by orthology, which does not show that the pathway is active here.
Class: Metabolism > Lipid metabolism

Mycolic acids are alpha-alkyl, beta-hydroxy long-chain fatty acids, which are essential components of the cell walls of mycobacteria and related bacteria such as Nocardia and Rhodococcus. The structures of mycolic acids are composed of a meromycolic chain and an alpha-branch. Functional groups and carbon chain lengths vary depending on the genus, species and strain levels of bacteria. Corynebacteria also synthesize mycolic acids, called corynomycolic acids, which are shorter and less modified than mycobacterial mycolic acids. In mycobacteria, the biosynthetic pathway starts with de novo synthesis and elongation of fatty acids by FAS I and FAS II, respectively. FAS II products undergo further elongation, desaturation and modification to produce meromycolic acids, while carboxylation of very-long-chain acyl-CoA further elongated by FAS I yields carboxyacyl-CoA (alpha-branch). Mycolic beta-ketoester formed by condensation of the activated meromycolic chain and the carboxylated acyl chain, upon reduction, leads to the mature mycolate, TMM (trehalose monomycolate). Mycolyltransferase (Ag85) then catalyzes the transfer of a mycolate from TMM to the cell wall arabinogalactan and to other TMMs to form mAGP and TDM (trehalose dimycolate), respectively.

## Reactions
* Malonyl-CoA + Acyl-carrier protein => Malonyl-[acyl-carrier protein]. Malonyl-CoA + Acyl-carrier protein <=> CoA + Malonyl-[acyl-carrier protein] (R01626, EC 2.3.1.39). Catalysed by [acyl-carrier-protein] S-malonyltransferase: FabD (EGYY_19610).
* Apo-[acyl-carrier protein] => Acyl-carrier protein. CoA + Apo-[acyl-carrier protein] <=> Adenosine 3',5'-bisphosphate + Acyl-carrier protein (R01625, EC 2.7.8.7). Catalysed by holo-[acyl-carrier protein] synthase: EGYY_07690, EGYY_21810.

## Other genes on the map
* AcpP (EGYY_01840): acyl carrier protein [K02078]
* AcpP (EGYY_07740): acyl carrier protein [K02078]
* AcpP (EGYY_19630): acyl carrier protein [K02078]
